Organism: Dothidotthia symphoricarpi CBS 119687. Proteins placed by automatic annotation (unreviewed entries).

Other members. Genes: P153DRAFT_385770 (A0A6A6ACD3)

Pathway: xylan degradation (glycan degradation) in Dothidotthia symphoricarpi CBS 119687.
